MapMan bin: Cell wall organisation > cell wall proteins > hydroxyproline-rich glycoprotein activities > arabinogalactan-protein activities > classical arabinogalactan protein
Species: Prasinoderma coloniale
Database: MapMan bin assignment (PLAZA 5.0)
Identifier: 21.4.1.1.1
Parent bin: Cell wall organisation > cell wall proteins > hydroxyproline-rich glycoprotein activities > arabinogalactan-protein activities

Genes assigned to this bin (1):
- PRCOL_00006818
